# Butanoate metabolism - Singulisphaera acidiphila
KEGG pathway saci00650
Organism: Singulisphaera acidiphila (Prokaryotes > Bacteria > Planctomycetota > Singulisphaera)
Derived from the reference map by orthology, which does not show that the pathway is active here.
Class: Metabolism > Carbohydrate metabolism

## GABA (gamma-Aminobutyrate) shunt (module M00027, partly present)
Step 1: L-Glutamate => 4-Aminobutanoate. Reaction R00261. No gene is listed for this step.
Step 2: 4-Aminobutanoate <=> Succinate semialdehyde. 4-Aminobutanoate + 2-Oxoglutarate <=> Succinate semialdehyde + L-Glutamate (R01648, EC 2.6.1.19). Catalysed by 4-aminobutyrate aminotransferase: Sinac_6158.
Step 3: Succinate semialdehyde => Succinate. Succinate semialdehyde + NAD+ + H2O <=> Succinate + NADH + H+ (R00713, EC 1.2.1.16). Catalysed by succinate-semialdehyde dehydrogenase / glutarate-semialdehyde dehydrogenase: Sinac_1922. Alternatively: Succinate semialdehyde + NADP+ + H2O <=> Succinate + NADPH + H+ (R00714, EC 1.2.1.16, 1.2.1.79). Catalysed by succinate-semialdehyde dehydrogenase / glutarate-semialdehyde dehydrogenase: Sinac_1922.

## Further reactions
* Acetyl-CoA <=> Acetoacetyl-CoA. 2 Acetyl-CoA <=> CoA + Acetoacetyl-CoA (R00238, EC 2.3.1.9). Catalysed by acetyl-CoA C-acetyltransferase: Sinac_6120.
* Succinate <=> Fumarate. Quinone + Succinate <=> Hydroquinone + Fumarate (R02164, EC 1.3.5.1). Catalysed by succinate dehydrogenase flavoprotein subunit: Sinac_6653; succinate dehydrogenase iron-sulfur subunit: Sinac_6652; succinate dehydrogenase cytochrome b subunit: Sinac_6655; succinate dehydrogenase membrane anchor subunit: Sinac_6654.
* Pyruvate => (S)-2-Acetolactate. (S)-2-Acetolactate + CO2 <=> 2 Pyruvate (R00226, EC 2.2.1.6). Catalysed by acetolactate synthase I/II/III large subunit: Sinac_2269, Sinac_1578, Sinac_3931, Sinac_6396; acetolactate synthase I/III small subunit: Sinac_4979.
* (S)-2-Acetolactate => (R)-Acetoin. (S)-2-Acetolactate <=> (R)-Acetoin + CO2 (R02948, EC 4.1.1.5). Catalysed by acetolactate decarboxylase: Sinac_5100.
* Pyruvate => Acetyl-CoA. 2 Reduced ferredoxin + Acetyl-CoA + CO2 + 2 H+ <=> 2 Oxidized ferredoxin + Pyruvate + CoA (R01196, EC 1.2.7.11). Catalysed by 2-oxoglutarate/2-oxoacid ferredoxin oxidoreductase subunit alpha: Sinac_5039; 2-oxoglutarate/2-oxoacid ferredoxin oxidoreductase subunit beta: Sinac_5038.
* Crotonoyl-CoA <=> (S)-3-Hydroxybutanoyl-CoA. (S)-3-Hydroxybutanoyl-CoA <=> Crotonoyl-CoA + H2O (R03026, EC 4.2.1.17). Catalysed by 3-hydroxyacyl-CoA dehydrogenase / enoyl-CoA hydratase / 3-hydroxybutyryl-CoA epimerase / enoyl-CoA isomerase: Sinac_3405.
* (S)-3-Hydroxybutanoyl-CoA <=> Acetoacetyl-CoA. (S)-3-Hydroxybutanoyl-CoA + NAD+ <=> Acetoacetyl-CoA + NADH + H+ (R01975, EC 1.1.1.35). Catalysed by 3-hydroxyacyl-CoA dehydrogenase / enoyl-CoA hydratase / 3-hydroxybutyryl-CoA epimerase / enoyl-CoA isomerase: Sinac_3405.
* (S)-3-Hydroxybutanoyl-CoA <=> (R)-3-Hydroxybutanoyl-CoA (R03276, EC 5.1.2.3). Catalysed by 3-hydroxyacyl-CoA dehydrogenase / enoyl-CoA hydratase / 3-hydroxybutyryl-CoA epimerase / enoyl-CoA isomerase: Sinac_3405.
* (R)-3-Hydroxybutanoyl-CoA <=> Crotonoyl-CoA. (R)-3-Hydroxybutanoyl-CoA <=> Crotonoyl-CoA + H2O (R03027, EC 4.2.1.55). Catalysed by 3-hydroxybutyryl-CoA dehydratase: Sinac_1850.
* 4-Hydroxybutanoic acid <=> Succinate semialdehyde. 4-Hydroxybutanoic acid + NAD+ <=> Succinate semialdehyde + NADH + H+ (R01644, EC 1.1.1.61). Catalysed by 4-hydroxybutyrate dehydrogenase: Sinac_0778.
